Biosynthesis of various other secondary metabolites - Aneurinibacillus sp. XH2
KEGG pathway anx00997
Organism: Aneurinibacillus sp. XH2 (Prokaryotes > Bacteria > Bacilli > Aneurinibacillus)
Derived from the reference map by orthology, which does not show that the pathway is active here.
Class: Metabolism > Biosynthesis of other secondary metabolites

Reactions
L-Serine => O-Phospho-L-serine. ATP + L-Serine <=> ADP + O-Phospho-L-serine (R12344, EC 2.7.1.225). Catalysed by L-serine kinase (ATP) / ParB family transcriptional regulator, heme-responsive regulator: ACH33_02530.
O-Phospho-L-serine => N-[(2S)-2-Amino-2-carboxyethyl]-L-glutamate. O-Phospho-L-serine + L-Glutamate <=> N-[(2S)-2-Amino-2-carboxyethyl]-L-glutamate + Orthophosphate (R11705, EC 2.5.1.140). Catalysed by N-(2-amino-2-carboxyethyl)-L-glutamate synthase: ACH33_02515.
N-[(2S)-2-Amino-2-carboxyethyl]-L-glutamate => L-2,3-Diaminopropanoate. N-[(2S)-2-Amino-2-carboxyethyl]-L-glutamate + NAD+ + H2O <=> 2-Oxoglutarate + L-2,3-Diaminopropanoate + NADH + H+ (R11655, EC 1.5.1.51). Catalysed by N-[(2S)-2-amino-2-carboxyethyl]-L-glutamate dehydrogenase: ACH33_02520.
L-2,3-Diaminopropanoate => 2-[(L-Alanin-3-ylcarbamoyl)methyl]-2-hydroxybutanedioate. ATP + L-2,3-Diaminopropanoate + Citrate <=> AMP + Diphosphate + 2-[(L-Alanin-3-ylcarbamoyl)methyl]-2-hydroxybutanedioate (R12308, EC 6.3.2.54). Catalysed by L-2,3-diaminopropanoate---citrate ligase: ACH33_02505.
2-[(L-Alanin-3-ylcarbamoyl)methyl]-2-hydroxybutanedioate => 2-[(2-Aminoethylcarbamoyl)methyl]-2-hydroxybutanedioate. 2-[(L-Alanin-3-ylcarbamoyl)methyl]-2-hydroxybutanedioate <=> 2-[(2-Aminoethylcarbamoyl)methyl]-2-hydroxybutanedioate + CO2 (R12309, EC 4.1.1.117). Catalysed by 2-[(L-alanin-3-ylcarbamoyl)methyl]-2-hydroxybutanedioate decarboxylase: ACH33_02525.
2-[(2-Aminoethylcarbamoyl)methyl]-2-hydroxybutanedioate => 2-[(L-Alanin-3-ylcarbamoyl)methyl]-3-(2-aminoethylcarbamoyl)-2-hydroxypropanoate. ATP + 2-[(2-Aminoethylcarbamoyl)methyl]-2-hydroxybutanedioate + L-2,3-Diaminopropanoate <=> AMP + Diphosphate + 2-[(L-Alanin-3-ylcarbamoyl)methyl]-3-(2-aminoethylcarbamoyl)-2-hydroxypropanoate (R12311, EC 6.3.2.55). Catalysed by 2-[(L-alanin-3-ylcarbamoyl)methyl]-3-(2-aminoethylcarbamoyl)-2-hydroxypropanoate/diaminobutyryl-citryl-ethanolamine synthase: ACH33_02535, ACH33_02540.
